# Vesicle trafficking > post-Golgi trafficking > target membrane fusion > membrane fusion complexes > Qc-type SNARE components > SYP5-group component

Organism: Setaria viridis
Source: MapMan bin assignment (PLAZA 5.0)

Genes assigned to this bin (2):
- LOC117840909 (syntaxin-52)
- LOC117865280 (syntaxin-52)

Identifier: 22.3.5.1.4.1
Parent bin: Vesicle trafficking > post-Golgi trafficking > target membrane fusion > membrane fusion complexes > Qc-type SNARE components
